Organism: Neomesorhizobium albiziae. Proteins placed by automatic annotation (unreviewed entries).

Member: pyrroloquinoline-quinone synthase (EC 1.3.3.11). Genes: pqqC (SAMN04488498_101572, A0A1I3VM40)
  6-(2-amino-2-carboxyethyl)-7,8-dioxo-1,2,3,4,7,8-hexahydroquinoline-2,4-dicarboxylate + 3 O2 = pyrroloquinoline quinone + 2 H2O2 + 2 H2O + H(+) [RHEA:10692]
Member: PqqA peptide cyclase (EC 1.21.98.4). Genes: pqqE (SAMN04488498_101574, A0A1I3VMN8)
  [PQQ precursor protein] + S-adenosyl-L-methionine = E-Y cross-linked-[PQQ precursor protein] + 5'-deoxyadenosine + L-methionine + H(+) [RHEA:56836]
Other members. Genes: SAMN04488498_101573 (A0A1I3VPU3), pqqB (SAMN04488498_101571, A0A1I3VPX2)

Pathway: pyrroloquinoline quinone biosynthesis (cofactor biosynthesis) in Neomesorhizobium albiziae.
